Organism: Atopomonas hussainii. Proteins placed by automatic annotation (unreviewed entries).

Member: anhydro-N-acetylmuramic acid kinase (EC 2.7.1.170). Genes: anmK (SAMN05216214_1133, A0A1H7QMK4)
  1,6-anhydro-N-acetyl-beta-muramate + ATP + H2O = N-acetyl-D-muramate 6-phosphate + ADP + H(+) [RHEA:24952]
Member: UDP-N-acetylmuramate L-alanyl-gamma-D-glutamyl-meso-2,6-diaminoheptanedioate ligase (EC 6.3.2.45). Genes: mpl (SAMN05216214_107150, A0A1H7LX19)
  UDP-N-acetyl-alpha-D-muramate + L-alanyl-gamma-D-glutamyl-meso-2,6-diaminopimelate + ATP = UDP-N-acetyl-alpha-D-muramoyl-L-alanyl-gamma-D-glutamyl-meso-2,6-diaminopimelate + ADP + phosphate + H(+) [RHEA:29563]
Other members. Genes: nagZ (SAMN05216214_10845, A0A1H7MFJ9)

Pathway: peptidoglycan recycling (cell wall biogenesis) in Atopomonas hussainii.
